Pathway: Fatty acid biosynthesis - Gloeobacter violaceus
KEGG pathway gvi00061
Organism: Gloeobacter violaceus (Prokaryotes > Bacteria > Cyanobacteriota > Gloeobacter)
The steps and any description are KEGG's general ones. This genome's genes are matched to them by orthology.
Class: Metabolism > Lipid metabolism

## Fatty acid biosynthesis, elongation (module M00083, complete in this genome)
Step 1: Acetyl-[acyl-carrier protein] + Malonyl-[acyl-carrier protein] => Acetoacetyl-[acp]. Acetyl-[acyl-carrier protein] + Malonyl-[acyl-carrier protein] <=> Acetoacetyl-[acp] + CO2 + Acyl-carrier protein (R04355, EC 2.3.1.179). Catalysed by 3-oxoacyl-[acyl-carrier-protein] synthase II: gll1091, gll2520, gll4014.
Step 2: Acetoacetyl-[acp] <=> (3R)-3-Hydroxybutanoyl-[acyl-carrier protein]. (3R)-3-Hydroxybutanoyl-[acyl-carrier protein] + NADP+ <=> Acetoacetyl-[acp] + NADPH + H+ (R04533, EC 1.1.1.100). Catalysed by 3-oxoacyl-[acyl-carrier protein] reductase: glr3506.
Step 3: (3R)-3-Hydroxybutanoyl-[acyl-carrier protein] <=> But-2-enoyl-[acyl-carrier protein]. (3R)-3-Hydroxybutanoyl-[acyl-carrier protein] <=> But-2-enoyl-[acyl-carrier protein] + H2O (R04428, EC 4.2.1.59). Catalysed by 3-hydroxyacyl-[acyl-carrier-protein] dehydratase: glr1866.
Step 4: But-2-enoyl-[acyl-carrier protein] <=> Butyryl-[acp]. Butyryl-[acp] + NAD+ <=> But-2-enoyl-[acyl-carrier protein] + NADH + H+ (R04429, EC 1.3.1.9). Catalysed by enoyl-[acyl-carrier protein] reductase I: glr4188. Alternatively: Butyryl-[acp] + NADP+ <=> But-2-enoyl-[acyl-carrier protein] + NADPH + H+ (R04430, EC 1.3.1.10). Catalysed by enoyl-[acyl-carrier protein] reductase I: glr4188.
Step 5: Butyryl-[acp] + Malonyl-[acyl-carrier protein] => 3-Oxohexanoyl-[acp]. Butyryl-[acp] + Malonyl-[acyl-carrier protein] <=> 3-Oxohexanoyl-[acp] + CO2 + Acyl-carrier protein (R04952, EC 2.3.1.179). Catalysed by 3-oxoacyl-[acyl-carrier-protein] synthase II: gll1091, gll2520, gll4014.
Step 6: 3-Oxohexanoyl-[acp] <=> (3R)-3-Hydroxyhexanoyl-[acyl-carrier protein]. (3R)-3-Hydroxyhexanoyl-[acyl-carrier protein] + NADP+ <=> 3-Oxohexanoyl-[acp] + NADPH + H+ (R04953, EC 1.1.1.100). Catalysed by 3-oxoacyl-[acyl-carrier protein] reductase: glr3506.
Step 7: (3R)-3-Hydroxyhexanoyl-[acyl-carrier protein] <=> trans-Hex-2-enoyl-[acp]. (3R)-3-Hydroxyhexanoyl-[acyl-carrier protein] <=> trans-Hex-2-enoyl-[acp] + H2O (R04954, EC 4.2.1.59). Catalysed by 3-hydroxyacyl-[acyl-carrier-protein] dehydratase: glr1866.
Step 8: trans-Hex-2-enoyl-[acp] <=> Hexanoyl-[acp]. Hexanoyl-[acp] + NAD+ <=> trans-Hex-2-enoyl-[acp] + NADH + H+ (R04955, EC 1.3.1.9). Catalysed by enoyl-[acyl-carrier protein] reductase I: glr4188. Alternatively: Hexanoyl-[acp] + NADP+ <=> trans-Hex-2-enoyl-[acp] + NADPH + H+ (R04956, EC 1.3.1.10). Catalysed by enoyl-[acyl-carrier protein] reductase I: glr4188.
Step 9: Hexanoyl-[acp] + Malonyl-[acyl-carrier protein] => 3-Oxooctanoyl-[acp]. Hexanoyl-[acp] + Malonyl-[acyl-carrier protein] <=> 3-Oxooctanoyl-[acp] + CO2 + Acyl-carrier protein (R04957, EC 2.3.1.179). Catalysed by 3-oxoacyl-[acyl-carrier-protein] synthase II: gll1091, gll2520, gll4014.
Step 10: 3-Oxooctanoyl-[acp] <=> (3R)-3-Hydroxyoctanoyl-[acyl-carrier protein]. (3R)-3-Hydroxyoctanoyl-[acyl-carrier protein] + NADP+ <=> 3-Oxooctanoyl-[acp] + NADPH + H+ (R04536, EC 1.1.1.100). Catalysed by 3-oxoacyl-[acyl-carrier protein] reductase: glr3506.
Step 11: (3R)-3-Hydroxyoctanoyl-[acyl-carrier protein] <=> trans-Oct-2-enoyl-[acp]. (3R)-3-Hydroxyoctanoyl-[acyl-carrier protein] <=> trans-Oct-2-enoyl-[acp] + H2O (R04537, EC 4.2.1.59). Catalysed by 3-hydroxyacyl-[acyl-carrier-protein] dehydratase: glr1866.
Step 12: trans-Oct-2-enoyl-[acp] <=> Octanoyl-[acp]. Octanoyl-[acp] + NAD+ <=> trans-Oct-2-enoyl-[acp] + NADH + H+ (R04958, EC 1.3.1.9). Catalysed by enoyl-[acyl-carrier protein] reductase I: glr4188. Alternatively: Octanoyl-[acp] + NADP+ <=> trans-Oct-2-enoyl-[acp] + NADPH + H+ (R04959, EC 1.3.1.10). Catalysed by enoyl-[acyl-carrier protein] reductase I: glr4188.
Step 13: Octanoyl-[acp] + Malonyl-[acyl-carrier protein] => 3-Oxodecanoyl-[acp]. Octanoyl-[acp] + Malonyl-[acyl-carrier protein] <=> 3-Oxodecanoyl-[acp] + CO2 + Acyl-carrier protein (R04960, EC 2.3.1.179). Catalysed by 3-oxoacyl-[acyl-carrier-protein] synthase II: gll1091, gll2520, gll4014.
Step 14: 3-Oxodecanoyl-[acp] <=> (3R)-3-Hydroxydecanoyl-[acyl-carrier protein]. (3R)-3-Hydroxydecanoyl-[acyl-carrier protein] + NADP+ <=> 3-Oxodecanoyl-[acp] + NADPH (R04534, EC 1.1.1.100). Catalysed by 3-oxoacyl-[acyl-carrier protein] reductase: glr3506.
Step 15: (3R)-3-Hydroxydecanoyl-[acyl-carrier protein] <=> trans-Dec-2-enoyl-[acp]. (3R)-3-Hydroxydecanoyl-[acyl-carrier protein] <=> trans-Dec-2-enoyl-[acp] + H2O (R04535, EC 4.2.1.59). Catalysed by 3-hydroxyacyl-[acyl-carrier-protein] dehydratase: glr1866.
Step 16: trans-Dec-2-enoyl-[acp] <=> Decanoyl-[acp]. Decanoyl-[acp] + NAD+ <=> trans-Dec-2-enoyl-[acp] + NADH + H+ (R04961, EC 1.3.1.9). Catalysed by enoyl-[acyl-carrier protein] reductase I: glr4188. Alternatively: Decanoyl-[acp] + NADP+ <=> trans-Dec-2-enoyl-[acp] + NADPH + H+ (R04962, EC 1.3.1.10). Catalysed by enoyl-[acyl-carrier protein] reductase I: glr4188.
Step 17: Decanoyl-[acp] + Malonyl-[acyl-carrier protein] => 3-Oxododecanoyl-[acp]. Decanoyl-[acp] + Malonyl-[acyl-carrier protein] <=> 3-Oxododecanoyl-[acp] + CO2 + Acyl-carrier protein (R04963, EC 2.3.1.179). Catalysed by 3-oxoacyl-[acyl-carrier-protein] synthase II: gll1091, gll2520, gll4014.
Step 18: 3-Oxododecanoyl-[acp] <=> (3R)-3-Hydroxydodecanoyl-[acyl-carrier protein]. (3R)-3-Hydroxydodecanoyl-[acyl-carrier protein] + NADP+ <=> 3-Oxododecanoyl-[acp] + NADPH + H+ (R04964, EC 1.1.1.100). Catalysed by 3-oxoacyl-[acyl-carrier protein] reductase: glr3506.
Step 19: (3R)-3-Hydroxydodecanoyl-[acyl-carrier protein] <=> trans-Dodec-2-enoyl-[acp]. (3R)-3-Hydroxydodecanoyl-[acyl-carrier protein] <=> trans-Dodec-2-enoyl-[acp] + H2O (R04965, EC 4.2.1.59). Catalysed by 3-hydroxyacyl-[acyl-carrier-protein] dehydratase: glr1866.
Step 20: trans-Dodec-2-enoyl-[acp] <=> Dodecanoyl-[acyl-carrier protein]. Dodecanoyl-[acyl-carrier protein] + NAD+ <=> trans-Dodec-2-enoyl-[acp] + NADH + H+ (R04724, EC 1.3.1.9). Catalysed by enoyl-[acyl-carrier protein] reductase I: glr4188. Alternatively: Dodecanoyl-[acyl-carrier protein] + NADP+ <=> trans-Dodec-2-enoyl-[acp] + NADPH + H+ (R04725, EC 1.3.1.10). Catalysed by enoyl-[acyl-carrier protein] reductase I: glr4188.
Step 21: Dodecanoyl-[acyl-carrier protein] + Malonyl-[acyl-carrier protein] => 3-Oxotetradecanoyl-[acp]. Dodecanoyl-[acyl-carrier protein] + Malonyl-[acyl-carrier protein] <=> 3-Oxotetradecanoyl-[acp] + CO2 + Acyl-carrier protein (R04726, EC 2.3.1.179). Catalysed by 3-oxoacyl-[acyl-carrier-protein] synthase II: gll1091, gll2520, gll4014.
Step 22: 3-Oxotetradecanoyl-[acp] <=> (3R)-3-Hydroxytetradecanoyl-[acyl-carrier protein]. (3R)-3-Hydroxytetradecanoyl-[acyl-carrier protein] + NADP+ <=> 3-Oxotetradecanoyl-[acp] + NADPH + H+ (R04566, EC 1.1.1.100). Catalysed by 3-oxoacyl-[acyl-carrier protein] reductase: glr3506.
Step 23: (3R)-3-Hydroxytetradecanoyl-[acyl-carrier protein] <=> trans-Tetradec-2-enoyl-[acp]. (3R)-3-Hydroxytetradecanoyl-[acyl-carrier protein] <=> trans-Tetradec-2-enoyl-[acp] + H2O (R04568, EC 4.2.1.59). Catalysed by 3-hydroxyacyl-[acyl-carrier-protein] dehydratase: glr1866.
Step 24: trans-Tetradec-2-enoyl-[acp] <=> Tetradecanoyl-[acp]. Tetradecanoyl-[acp] + NAD+ <=> trans-Tetradec-2-enoyl-[acp] + NADH + H+ (R04966, EC 1.3.1.9). Catalysed by enoyl-[acyl-carrier protein] reductase I: glr4188. Alternatively: Tetradecanoyl-[acp] + NADP+ <=> trans-Tetradec-2-enoyl-[acp] + NADPH + H+ (R04967, EC 1.3.1.10). Catalysed by enoyl-[acyl-carrier protein] reductase I: glr4188.
Step 25: Tetradecanoyl-[acp] + Malonyl-[acyl-carrier protein] => 3-Oxohexadecanoyl-[acp]. Tetradecanoyl-[acp] + Malonyl-[acyl-carrier protein] <=> 3-Oxohexadecanoyl-[acp] + CO2 + Acyl-carrier protein (R04968, EC 2.3.1.179). Catalysed by 3-oxoacyl-[acyl-carrier-protein] synthase II: gll1091, gll2520, gll4014.
Step 26: 3-Oxohexadecanoyl-[acp] <=> (3R)-3-Hydroxypalmitoyl-[acyl-carrier protein]. (3R)-3-Hydroxypalmitoyl-[acyl-carrier protein] + NADP+ <=> 3-Oxohexadecanoyl-[acp] + NADPH + H+ (R04543, EC 1.1.1.100). Catalysed by 3-oxoacyl-[acyl-carrier protein] reductase: glr3506.
Step 27: (3R)-3-Hydroxypalmitoyl-[acyl-carrier protein] <=> trans-Hexadec-2-enoyl-[acp]. (3R)-3-Hydroxypalmitoyl-[acyl-carrier protein] <=> trans-Hexadec-2-enoyl-[acp] + H2O (R04544, EC 4.2.1.59). Catalysed by 3-hydroxyacyl-[acyl-carrier-protein] dehydratase: glr1866.
Step 28: trans-Hexadec-2-enoyl-[acp] <=> Hexadecanoyl-[acp]. Hexadecanoyl-[acp] + NAD+ <=> trans-Hexadec-2-enoyl-[acp] + NADH + H+ (R04969, EC 1.3.1.9). Catalysed by enoyl-[acyl-carrier protein] reductase I: glr4188. Alternatively: Hexadecanoyl-[acp] + NADP+ <=> trans-Hexadec-2-enoyl-[acp] + NADPH + H+ (R04970, EC 1.3.1.10). Catalysed by enoyl-[acyl-carrier protein] reductase I: glr4188.

## Fatty acid biosynthesis, initiation (module M00082, complete in this genome)
Step 1: Acetyl-CoA <=> Malonyl-CoA. ATP + Acetyl-CoA + HCO3- <=> ADP + Orthophosphate + Malonyl-CoA (R00742, EC 6.4.1.2). Catalysed by acetyl-CoA carboxylase, biotin carboxylase subunit: accC (gll2012); acetyl-CoA carboxylase carboxyl transferase subunit alpha: accA (gll2864); acetyl-CoA carboxylase carboxyl transferase subunit beta: accD (glr1605); acetyl-CoA carboxylase biotin carboxyl carrier protein: accB (glr1286).
Step 2: Malonyl-CoA => Malonyl-[acyl-carrier protein]. Malonyl-CoA + Acyl-carrier protein <=> CoA + Malonyl-[acyl-carrier protein] (R01626, EC 2.3.1.39). Catalysed by [acyl-carrier-protein] S-malonyltransferase: gll2145.
Step 3: From the substrate of step 1: Acetyl-CoA => Acetyl-[acyl-carrier protein]. Reaction R01624. No gene is listed for this step.
Step 4: Acetyl-[acyl-carrier protein] + Malonyl-[acyl-carrier protein] => Acetoacetyl-[acp]. Reaction R04355 (gll1091, gll2520, gll4014), as in step 1 of module M00083.
  Alternative to steps 3-4: Acetyl-CoA + Malonyl-[acyl-carrier protein] => Acetoacetyl-[acp]. Acetyl-CoA + Malonyl-[acyl-carrier protein] <=> Acetoacetyl-[acp] + CoA + CO2 (R10707, EC 2.3.1.180). Catalysed by 3-oxoacyl-[acyl-carrier-protein] synthase III: glr3692.

## Further reactions
  Hexadecanoic acid => Palmitoyl-CoA. ATP + Hexadecanoic acid + CoA <=> AMP + Palmitoyl-CoA + Diphosphate (R01280, EC 6.2.1.3). Catalysed by long-chain-fatty-acid---CoA ligase: ORF_ID:gll1950 (gll1950), ORF_ID:glr0435 (glr0435), ORF_ID:glr1146 (glr1146).
  Acyl-[acyl-carrier protein] + Malonyl-[acyl-carrier protein] => 3-Oxoacyl-[acyl-carrier protein]. Acyl-[acyl-carrier protein] + Malonyl-[acyl-carrier protein] <=> 3-Oxoacyl-[acyl-carrier protein] + CO2 + Acyl-carrier protein (R02768, EC 2.3.1.179). Catalysed by 3-oxoacyl-[acyl-carrier-protein] synthase II: gll1091, gll2520, gll4014.
  3-Oxoacyl-[acyl-carrier protein] <=> (3R)-3-Hydroxyacyl-[acyl-carrier protein]. (3R)-3-Hydroxyacyl-[acyl-carrier protein] + NADP+ <=> 3-Oxoacyl-[acyl-carrier protein] + NADPH + H+ (R02767, EC 1.1.1.100). Catalysed by 3-oxoacyl-[acyl-carrier protein] reductase: glr3506.
  (3R)-3-Hydroxyacyl-[acyl-carrier protein] <=> trans-2,3-Dehydroacyl-[acyl-carrier protein]. (3R)-3-Hydroxyacyl-[acyl-carrier protein] <=> trans-2,3-Dehydroacyl-[acyl-carrier protein] + H2O (R10208, EC 4.2.1.59). Catalysed by 3-hydroxyacyl-[acyl-carrier-protein] dehydratase: glr1866.
  trans-2,3-Dehydroacyl-[acyl-carrier protein] <=> Acyl-[acyl-carrier protein]. Acyl-[acyl-carrier protein] + NAD+ <=> trans-2,3-Dehydroacyl-[acyl-carrier protein] + NADH + H+ (R01403, EC 1.3.1.9). Catalysed by enoyl-[acyl-carrier protein] reductase I: glr4188.
  trans-2,3-Dehydroacyl-[acyl-carrier protein] <=> Acyl-[acyl-carrier protein]. Acyl-[acyl-carrier protein] + NADP+ <=> trans-2,3-Dehydroacyl-[acyl-carrier protein] + NADPH + H+ (R01404, EC 1.3.1.10). Catalysed by enoyl-[acyl-carrier protein] reductase I: glr4188.
  Hexadecanoyl-[acp] + Malonyl-[acyl-carrier protein] => 3-Oxostearoyl-[acp]. Hexadecanoyl-[acp] + Malonyl-[acyl-carrier protein] <=> 3-Oxostearoyl-[acp] + Acyl-carrier protein + CO2 (R07762, EC 2.3.1.179). Catalysed by 3-oxoacyl-[acyl-carrier-protein] synthase II: gll1091, gll2520, gll4014.
  3-Oxostearoyl-[acp] <=> (3R)-3-Hydroxyoctadecanoyl-[acyl-carrier protein]. 3-Oxostearoyl-[acp] + NADPH + H+ <=> (3R)-3-Hydroxyoctadecanoyl-[acyl-carrier protein] + NADP+ (R07763, EC 1.1.1.100). Catalysed by 3-oxoacyl-[acyl-carrier protein] reductase: glr3506.
  (3R)-3-Hydroxyoctadecanoyl-[acyl-carrier protein] <=> (2E)-Octadecenoyl-[acp]. (3R)-3-Hydroxyoctadecanoyl-[acyl-carrier protein] <=> (2E)-Octadecenoyl-[acp] + H2O (R07764, EC 2.3.1.-, 4.2.1.-). Catalysed by 3-hydroxyacyl-[acyl-carrier-protein] dehydratase: glr1866.
  (2E)-Octadecenoyl-[acp] <=> Octadecanoyl-[acyl-carrier protein]. (2E)-Octadecenoyl-[acp] + NADH + H+ <=> Octadecanoyl-[acyl-carrier protein] + NAD+ (R07765, EC 1.3.1.9). Catalysed by enoyl-[acyl-carrier protein] reductase I: glr4188.
  Long-chain fatty acid => Long-chain acyl-CoA. ATP + Long-chain fatty acid + CoA <=> AMP + Diphosphate + Long-chain acyl-CoA (R00390, EC 6.2.1.3). Catalysed by long-chain-fatty-acid---CoA ligase: ORF_ID:gll1950, ORF_ID:glr0435, ORF_ID:glr1146.
  Malonate => Malonyl-CoA. ATP + Malonate + CoA <=> AMP + Diphosphate + Malonyl-CoA (R12300, EC 6.2.1.76, 6.2.1.-). Catalysed by malonyl-CoA/methylmalonyl-CoA synthetase: ORF_ID:glr1122 (glr1122).

## Other genes on the map
  acp (glr2311): ORF_ID:glr2311 [K02078]
  ORF_ID:gsl4224 (gsl4224): probable acyl carrier protein [K02078]

## Modules complete in this genome
  beta-Oxidation, acyl-CoA synthesis (M00086)
  Fatty acid biosynthesis, initiation (M00082)
  Fatty acid biosynthesis, elongation (M00083)
